Cell cycle organisation > DNA replication > initiation
Panicum hallii, MapMan bin assignment (PLAZA 5.0)

Identifier: 13.2.2
Parent bin: Cell cycle organisation > DNA replication
Child terms with annotated genes: Cell cycle organisation > DNA replication > initiation > auxiliary factor (CDC45) (2); Cell cycle organisation > DNA replication > initiation > MCM8-9 auxiliary complex (2); Cell cycle organisation > DNA replication > initiation > CDC45-recruitment factor (MCM10) (1); Cell cycle organisation > DNA replication > initiation > replicated DNA checkpoint protein (TopBP1) (2); Cell cycle organisation > DNA replication > initiation > GINS DNA replication fork maintenance complex (5)

Cell cycle organisation > DNA replication > initiation > auxiliary factor (CDC45) (2):
- Pahal.3G013900
- Pahal.8G014901

Cell cycle organisation > DNA replication > initiation > MCM8-9 auxiliary complex (2):
- Pahal.3G247500
- Pahal.4G256200

Cell cycle organisation > DNA replication > initiation > CDC45-recruitment factor (MCM10) (1):
- Pahal.2G347900

Cell cycle organisation > DNA replication > initiation > replicated DNA checkpoint protein (TopBP1) (2):
- Pahal.2G497700
- Pahal.9G493600

Cell cycle organisation > DNA replication > initiation > GINS DNA replication fork maintenance complex (5):
Pahal.2G499800, Pahal.3G114700, Pahal.3G256000, Pahal.5G510000, Pahal.6G119100
